A KEGG organism pathway
Organism: Sulfolobales archaeon HS-7 (Prokaryotes > Archaea > Thermoproteota > unclassified Sulfolobales)
Genes are placed on KEGG's reference pathway by orthology. The organism may not use every step.

Reaction sequence 1
1. D-Glucose 1-phosphate => dTDP-glucose. dTTP + D-Glucose 1-phosphate <=> Diphosphate + dTDP-glucose (R02328, EC 2.7.7.24). Catalysed by glucose-1-phosphate thymidylyltransferase: HS7_05190, HS7_06440; UDP-N-acetylglucosamine diphosphorylase / glucose-1-phosphate thymidylyltransferase / UDP-N-acetylgalactosamine diphosphorylase / glucosamine-1-phosphate N-acetyltransferase / galactosamine-1-phosphate N-acetyltransferase: HS7_08090.
2. dTDP-glucose => dTDP-4-oxo-6-deoxy-D-glucose. dTDP-glucose <=> dTDP-4-oxo-6-deoxy-D-glucose + H2O (R06513, EC 4.2.1.46). Catalysed by dTDP-glucose 4,6-dehydratase: HS7_05200.
3. dTDP-4-oxo-6-deoxy-D-glucose <=> dTDP-4-dehydro-beta-L-rhamnose (R06514, EC 5.1.3.13). Catalysed by dTDP-4-dehydrorhamnose 3,5-epimerase: HS7_15680.
4. dTDP-4-dehydro-beta-L-rhamnose => dTDP-L-rhamnose. dTDP-L-rhamnose + NADP+ <=> dTDP-4-dehydro-beta-L-rhamnose + NADPH + H+ (R02777, EC 1.1.1.133). Catalysed by dTDP-4-dehydrorhamnose reductase: HS7_05210.

Compounds on the reference map, across all species
D-Glucose 1-phosphate; dTDP-4-dehydro-beta-L-rhamnose; dTDP-glucose; dTDP-6-deoxy-beta-L-talose; dTDP-L-rhamnose; dTDP-4-amino-4,6-dideoxy-D-glucose; dTDP-D-glucuronate; dTDP-3,4-dioxo-2,6-dideoxy-D-glucose; dTDP-D-fucose; dTDP-4-dimethylamino-4,6-dideoxy-5-C-methyl-D-allose; dTDP-4-oxo-5-C-methyl-L-rhamnose; dTDP-4-amino-4,6-dideoxy-5-C-methyl-D-allose; dTDP-4-oxo-6-deoxy-D-glucose; dTDP-3-oxo-6-deoxy-D-glucose; dTDP-3-oxo-4,6-dideoxy-D-glucose; dTDP-3-amino-3,4,6-trideoxy-D-glucose; dTDP-D-desosamine; dTDP-6-deoxy-D-allose; dTDP-3-methyl-4-oxo-2,6-dideoxy-L-allose; dTDP-L-mycarose; Maltol; dTDP-L-megosamine; dTDP-L-olivose; dTDP-L-oleandrose; dTDP-4-oxo-2,6-dideoxy-D-glucose; dTDP-3-amino-3,6-dideoxy-D-glucose; dTDP-4-oxo-6-deoxy-D-allose; dTDP-4-oxo-2,6-dideoxy-L-mannose; dTDP-4-oxo-2,6-dideoxy-D-allose; dTDP-D-mycaminose; dTDP-3-amino-2,3,6-trideoxy-4-keto-D-glucose; dTDP-5-dimethyl-L-lyxose; dTDP-3-oxo-2,6-dideoxy-D-glucose; dTDP-2,6-dideoxy-D-kanosamine; dTDP-D-angolosamine; dTDP-4-oxo-2,3,6-trideoxy-D-glucose; dTDP-4-amino-2,3,4,6-tetradeoxy-D-glucose; dTDP-D-forosamine; dTDP-3-methyl-4-oxo-2,6-dideoxy-D-glucose; dTDP-3-amino-3,6-dideoxy-alpha-D-galactopyranose; dTDP-3-dimethylamino-3,6-dideoxy-alpha-D-galactopyranose; dTDP-3-dehydro-6-deoxy-alpha-D-galactopyranose; dTDP-3-acetamido-3,6-dideoxy-alpha-D-galactopyranose; dTDP-alpha-D-fucofuranose; dTDP-3-O-methyl-4-oxo-2,6-dideoxy-L-mannose; dTDP-3-N,N-dimethylamino-2,3,6-trideoxy-4-keto-D-glucose; dTDP-3-N,N-dimethylamino-4-oxo-2,3,6-trideoxy-L-allose; dTDP-4-hydroxyamino-4,6-dideoxy-alpha-D-glucose; dTDP-4-deoxy-4-thio-alpha-D-digitoxose; dTDP-3-O-methyl-beta-L-rhamnose; dTDP-4-oxo-alpha-D-xylose; dTDP-4-oxo-2-deoxy-alpha-D-pentos-2-ene; dTDP-4-oxo-2-deoxy-beta-L-xylose; dTDP-4-amino-2,4-dideoxy-beta-L-xylose; dTDP-4-methylamino-2,4-dideoxy-beta-L-xylose; dTDP-4-ethylamino-3-O-methyl-2,4-dideoxy-L-threo-pentopyranose; dTDP-3-methyl-4-oxo-alpha-D-ribopyranose; dTDP-madurosamine

The pathway described above: Polyketide sugar unit biosynthesis - Sulfolobales archaeon HS-7
KEGG pathway sahs00523
Class: Metabolism > Metabolism of terpenoids and polyketides

Modules complete in this genome
  dTDP-L-Rha biosynthesis, Glc-1P => dTDP-L-Rha (M00793)

Related pathways
  Novobiocin biosynthesis; Amino sugar and nucleotide sugar metabolism; Streptomycin biosynthesis
